Organism: Natrinema hispanicum. Proteins placed by automatic annotation (unreviewed entries).

Sub-pathway: biotin from 7,8-diaminononanoate
Step 1 of 2: dethiobiotin synthase (EC 6.3.3.3). Genes: bioD (SAMN04488694_105222, A0A1G6PV63)
  (7R,8S)-7,8-diammoniononanoate + CO2 + ATP = (4R,5S)-dethiobiotin + ADP + phosphate + 3 H(+) [RHEA:15805]
Step 2 of 2: biotin synthase (EC 2.8.1.6). Genes: bioB (SAMN04488694_105225, A0A1I0DNN7)
  (4R,5S)-dethiobiotin + (sulfur carrier)-SH + 2 reduced [2Fe-2S]-[ferredoxin] + 2 S-adenosyl-L-methionine = (sulfur carrier)-H + biotin + 2 5'-deoxyadenosine + 2 L-methionine + 2 oxidized [2Fe-2S]-[ferredoxin] [RHEA:22060]

Pathway: biotin biosynthesis (cofactor biosynthesis) in Natrinema hispanicum.
